Organism: Methylobacterium radiodurans. Proteins placed by automatic annotation (unreviewed entries).

Member: thymidylate synthase (EC 2.1.1.45). Genes: thyA (DK427_01085, A0A2U8VLR1)
  dUMP + (6R)-5,10-methylene-5,6,7,8-tetrahydrofolate = 7,8-dihydrofolate + dTMP [RHEA:12104]

Pathway: dTTP biosynthesis (pyrimidine metabolism) in Methylobacterium radiodurans.
